A KEGG organism pathway
Organism: Cercospora beticola (Eukaryotes > Fungi > Ascomycetes > Dothideomycetes)
Projected from a reference pathway through KEGG orthologs, so not all of it need apply to this organism.

Reaction sequence 1
1) Acetyl-[acyl-carrier protein] + Malonyl-[acyl-carrier protein] => Acetoacetyl-[acp]. Acetyl-[acyl-carrier protein] + Malonyl-[acyl-carrier protein] <=> Acetoacetyl-[acp] + CO2 + Acyl-carrier protein (R04355, EC 2.3.1.179, 2.3.1.86). Catalysed by fatty acid synthase subunit alpha, fungi type: CB0940_02991, CB0940_06561; 3-oxoacyl-[acyl-carrier-protein] synthase II: CB0940_08472.
2) Acetoacetyl-[acp] <=> (3R)-3-Hydroxybutanoyl-[acyl-carrier protein]. (3R)-3-Hydroxybutanoyl-[acyl-carrier protein] + NADP+ <=> Acetoacetyl-[acp] + NADPH + H+ (R04533, EC 1.1.1.100, 2.3.1.86). Catalysed by 3-oxoacyl-[acyl-carrier protein] reductase: CB0940_02284, CB0940_02822, CB0940_06320, CB0940_06647, CB0940_08000, CB0940_08115; fatty acid synthase subunit alpha, fungi type: CB0940_02991, CB0940_06561.
3) (3R)-3-Hydroxybutanoyl-[acyl-carrier protein] <=> But-2-enoyl-[acyl-carrier protein]. (3R)-3-Hydroxybutanoyl-[acyl-carrier protein] <=> But-2-enoyl-[acyl-carrier protein] + H2O (R04428, EC 2.3.1.86). Catalysed by fatty acid synthase subunit beta, fungi type: CB0940_02992, CB0940_06562.
4) But-2-enoyl-[acyl-carrier protein] <=> Butyryl-[acp]. Butyryl-[acp] + NADP+ <=> But-2-enoyl-[acyl-carrier protein] + NADPH + H+ (R04430, EC 2.3.1.86, 1.3.1.-). Catalysed by fatty acid synthase subunit beta, fungi type: CB0940_02992, CB0940_06562; mitochondrial enoyl-[acyl-carrier protein] reductase / trans-2-enoyl-CoA reductase: CB0940_06410.
5) Butyryl-[acp] + Malonyl-[acyl-carrier protein] => 3-Oxohexanoyl-[acp]. Butyryl-[acp] + Malonyl-[acyl-carrier protein] <=> 3-Oxohexanoyl-[acp] + CO2 + Acyl-carrier protein (R04952, EC 2.3.1.179, 2.3.1.86). Catalysed by fatty acid synthase subunit alpha, fungi type: CB0940_02991, CB0940_06561; 3-oxoacyl-[acyl-carrier-protein] synthase II: CB0940_08472.
6) 3-Oxohexanoyl-[acp] <=> (3R)-3-Hydroxyhexanoyl-[acyl-carrier protein]. (3R)-3-Hydroxyhexanoyl-[acyl-carrier protein] + NADP+ <=> 3-Oxohexanoyl-[acp] + NADPH + H+ (R04953, EC 1.1.1.100, 2.3.1.86). Catalysed by 3-oxoacyl-[acyl-carrier protein] reductase: CB0940_02284, CB0940_02822, CB0940_06320, CB0940_06647, CB0940_08000, CB0940_08115; fatty acid synthase subunit alpha, fungi type: CB0940_02991, CB0940_06561.
7) (3R)-3-Hydroxyhexanoyl-[acyl-carrier protein] <=> trans-Hex-2-enoyl-[acp]. (3R)-3-Hydroxyhexanoyl-[acyl-carrier protein] <=> trans-Hex-2-enoyl-[acp] + H2O (R04954, EC 2.3.1.86). Catalysed by fatty acid synthase subunit beta, fungi type: CB0940_02992, CB0940_06562.
8) trans-Hex-2-enoyl-[acp] <=> Hexanoyl-[acp]. Hexanoyl-[acp] + NADP+ <=> trans-Hex-2-enoyl-[acp] + NADPH + H+ (R04956, EC 2.3.1.86, 1.3.1.-). Catalysed by fatty acid synthase subunit beta, fungi type: CB0940_02992, CB0940_06562; mitochondrial enoyl-[acyl-carrier protein] reductase / trans-2-enoyl-CoA reductase: CB0940_06410.
9) Hexanoyl-[acp] + Malonyl-[acyl-carrier protein] => 3-Oxooctanoyl-[acp]. Hexanoyl-[acp] + Malonyl-[acyl-carrier protein] <=> 3-Oxooctanoyl-[acp] + CO2 + Acyl-carrier protein (R04957, EC 2.3.1.179, 2.3.1.86). Catalysed by fatty acid synthase subunit alpha, fungi type: CB0940_02991, CB0940_06561; 3-oxoacyl-[acyl-carrier-protein] synthase II: CB0940_08472.
10) 3-Oxooctanoyl-[acp] <=> (3R)-3-Hydroxyoctanoyl-[acyl-carrier protein]. (3R)-3-Hydroxyoctanoyl-[acyl-carrier protein] + NADP+ <=> 3-Oxooctanoyl-[acp] + NADPH + H+ (R04536, EC 1.1.1.100, 2.3.1.86). Catalysed by 3-oxoacyl-[acyl-carrier protein] reductase: CB0940_02284, CB0940_02822, CB0940_06320, CB0940_06647, CB0940_08000, CB0940_08115; fatty acid synthase subunit alpha, fungi type: CB0940_02991, CB0940_06561.
11) (3R)-3-Hydroxyoctanoyl-[acyl-carrier protein] <=> trans-Oct-2-enoyl-[acp]. (3R)-3-Hydroxyoctanoyl-[acyl-carrier protein] <=> trans-Oct-2-enoyl-[acp] + H2O (R04537, EC 2.3.1.86). Catalysed by fatty acid synthase subunit beta, fungi type: CB0940_02992, CB0940_06562.
12) trans-Oct-2-enoyl-[acp] <=> Octanoyl-[acp]. Octanoyl-[acp] + NADP+ <=> trans-Oct-2-enoyl-[acp] + NADPH + H+ (R04959, EC 2.3.1.86, 1.3.1.-). Catalysed by fatty acid synthase subunit beta, fungi type: CB0940_02992, CB0940_06562; mitochondrial enoyl-[acyl-carrier protein] reductase / trans-2-enoyl-CoA reductase: CB0940_06410.
13) Octanoyl-[acp] + Malonyl-[acyl-carrier protein] => 3-Oxodecanoyl-[acp]. Octanoyl-[acp] + Malonyl-[acyl-carrier protein] <=> 3-Oxodecanoyl-[acp] + CO2 + Acyl-carrier protein (R04960, EC 2.3.1.179, 2.3.1.86). Catalysed by fatty acid synthase subunit alpha, fungi type: CB0940_02991, CB0940_06561; 3-oxoacyl-[acyl-carrier-protein] synthase II: CB0940_08472.
14) 3-Oxodecanoyl-[acp] <=> (3R)-3-Hydroxydecanoyl-[acyl-carrier protein]. (3R)-3-Hydroxydecanoyl-[acyl-carrier protein] + NADP+ <=> 3-Oxodecanoyl-[acp] + NADPH (R04534, EC 1.1.1.100, 2.3.1.86). Catalysed by 3-oxoacyl-[acyl-carrier protein] reductase: CB0940_02284, CB0940_02822, CB0940_06320, CB0940_06647, CB0940_08000, CB0940_08115; fatty acid synthase subunit alpha, fungi type: CB0940_02991, CB0940_06561.
15) (3R)-3-Hydroxydecanoyl-[acyl-carrier protein] <=> trans-Dec-2-enoyl-[acp]. (3R)-3-Hydroxydecanoyl-[acyl-carrier protein] <=> trans-Dec-2-enoyl-[acp] + H2O (R04535, EC 2.3.1.86). Catalysed by fatty acid synthase subunit beta, fungi type: CB0940_02992, CB0940_06562.
16) trans-Dec-2-enoyl-[acp] <=> Decanoyl-[acp]. Decanoyl-[acp] + NADP+ <=> trans-Dec-2-enoyl-[acp] + NADPH + H+ (R04962, EC 2.3.1.86, 1.3.1.-). Catalysed by fatty acid synthase subunit beta, fungi type: CB0940_02992, CB0940_06562; mitochondrial enoyl-[acyl-carrier protein] reductase / trans-2-enoyl-CoA reductase: CB0940_06410.
17) Decanoyl-[acp] + Malonyl-[acyl-carrier protein] => 3-Oxododecanoyl-[acp]. Decanoyl-[acp] + Malonyl-[acyl-carrier protein] <=> 3-Oxododecanoyl-[acp] + CO2 + Acyl-carrier protein (R04963, EC 2.3.1.179, 2.3.1.86). Catalysed by fatty acid synthase subunit alpha, fungi type: CB0940_02991, CB0940_06561; 3-oxoacyl-[acyl-carrier-protein] synthase II: CB0940_08472.
18) 3-Oxododecanoyl-[acp] <=> (3R)-3-Hydroxydodecanoyl-[acyl-carrier protein]. (3R)-3-Hydroxydodecanoyl-[acyl-carrier protein] + NADP+ <=> 3-Oxododecanoyl-[acp] + NADPH + H+ (R04964, EC 1.1.1.100, 2.3.1.86). Catalysed by 3-oxoacyl-[acyl-carrier protein] reductase: CB0940_02284, CB0940_02822, CB0940_06320, CB0940_06647, CB0940_08000, CB0940_08115; fatty acid synthase subunit alpha, fungi type: CB0940_02991, CB0940_06561.
19) (3R)-3-Hydroxydodecanoyl-[acyl-carrier protein] <=> trans-Dodec-2-enoyl-[acp]. (3R)-3-Hydroxydodecanoyl-[acyl-carrier protein] <=> trans-Dodec-2-enoyl-[acp] + H2O (R04965, EC 2.3.1.86). Catalysed by fatty acid synthase subunit beta, fungi type: CB0940_02992, CB0940_06562.
20) trans-Dodec-2-enoyl-[acp] <=> Dodecanoyl-[acyl-carrier protein]. Dodecanoyl-[acyl-carrier protein] + NADP+ <=> trans-Dodec-2-enoyl-[acp] + NADPH + H+ (R04725, EC 2.3.1.86, 1.3.1.-). Catalysed by fatty acid synthase subunit beta, fungi type: CB0940_02992, CB0940_06562; mitochondrial enoyl-[acyl-carrier protein] reductase / trans-2-enoyl-CoA reductase: CB0940_06410.
21) Dodecanoyl-[acyl-carrier protein] + Malonyl-[acyl-carrier protein] => 3-Oxotetradecanoyl-[acp]. Dodecanoyl-[acyl-carrier protein] + Malonyl-[acyl-carrier protein] <=> 3-Oxotetradecanoyl-[acp] + CO2 + Acyl-carrier protein (R04726, EC 2.3.1.179, 2.3.1.86). Catalysed by fatty acid synthase subunit alpha, fungi type: CB0940_02991, CB0940_06561; 3-oxoacyl-[acyl-carrier-protein] synthase II: CB0940_08472.
22) 3-Oxotetradecanoyl-[acp] <=> (3R)-3-Hydroxytetradecanoyl-[acyl-carrier protein]. (3R)-3-Hydroxytetradecanoyl-[acyl-carrier protein] + NADP+ <=> 3-Oxotetradecanoyl-[acp] + NADPH + H+ (R04566, EC 1.1.1.100, 2.3.1.86). Catalysed by 3-oxoacyl-[acyl-carrier protein] reductase: CB0940_02284, CB0940_02822, CB0940_06320, CB0940_06647, CB0940_08000, CB0940_08115; fatty acid synthase subunit alpha, fungi type: CB0940_02991, CB0940_06561.
23) (3R)-3-Hydroxytetradecanoyl-[acyl-carrier protein] <=> trans-Tetradec-2-enoyl-[acp]. (3R)-3-Hydroxytetradecanoyl-[acyl-carrier protein] <=> trans-Tetradec-2-enoyl-[acp] + H2O (R04568, EC 2.3.1.86). Catalysed by fatty acid synthase subunit beta, fungi type: CB0940_02992, CB0940_06562.
24) trans-Tetradec-2-enoyl-[acp] <=> Tetradecanoyl-[acp]. Tetradecanoyl-[acp] + NADP+ <=> trans-Tetradec-2-enoyl-[acp] + NADPH + H+ (R04967, EC 2.3.1.86, 1.3.1.-). Catalysed by fatty acid synthase subunit beta, fungi type: CB0940_02992, CB0940_06562; mitochondrial enoyl-[acyl-carrier protein] reductase / trans-2-enoyl-CoA reductase: CB0940_06410.
25) Tetradecanoyl-[acp] + Malonyl-[acyl-carrier protein] => 3-Oxohexadecanoyl-[acp]. Tetradecanoyl-[acp] + Malonyl-[acyl-carrier protein] <=> 3-Oxohexadecanoyl-[acp] + CO2 + Acyl-carrier protein (R04968, EC 2.3.1.179, 2.3.1.86). Catalysed by fatty acid synthase subunit alpha, fungi type: CB0940_02991, CB0940_06561; 3-oxoacyl-[acyl-carrier-protein] synthase II: CB0940_08472.
26) 3-Oxohexadecanoyl-[acp] <=> (3R)-3-Hydroxypalmitoyl-[acyl-carrier protein]. (3R)-3-Hydroxypalmitoyl-[acyl-carrier protein] + NADP+ <=> 3-Oxohexadecanoyl-[acp] + NADPH + H+ (R04543, EC 1.1.1.100, 2.3.1.86). Catalysed by 3-oxoacyl-[acyl-carrier protein] reductase: CB0940_02284, CB0940_02822, CB0940_06320, CB0940_06647, CB0940_08000, CB0940_08115; fatty acid synthase subunit alpha, fungi type: CB0940_02991, CB0940_06561.
27) (3R)-3-Hydroxypalmitoyl-[acyl-carrier protein] <=> trans-Hexadec-2-enoyl-[acp]. (3R)-3-Hydroxypalmitoyl-[acyl-carrier protein] <=> trans-Hexadec-2-enoyl-[acp] + H2O (R04544, EC 2.3.1.86). Catalysed by fatty acid synthase subunit beta, fungi type: CB0940_02992, CB0940_06562.
28) trans-Hexadec-2-enoyl-[acp] <=> Hexadecanoyl-[acp]. Hexadecanoyl-[acp] + NADP+ <=> trans-Hexadec-2-enoyl-[acp] + NADPH + H+ (R04970, EC 2.3.1.86, 1.3.1.-). Catalysed by fatty acid synthase subunit beta, fungi type: CB0940_02992, CB0940_06562; mitochondrial enoyl-[acyl-carrier protein] reductase / trans-2-enoyl-CoA reductase: CB0940_06410.

Reaction sequence 2
1) Acetyl-CoA <=> Malonyl-CoA. ATP + Acetyl-CoA + HCO3- <=> ADP + Orthophosphate + Malonyl-CoA (R00742, EC 6.4.1.2). Catalysed by acetyl-CoA carboxylase / biotin carboxylase 1: CB0940_08287.
2) Malonyl-CoA => Malonyl-[acyl-carrier protein]. Malonyl-CoA + Acyl-carrier protein <=> CoA + Malonyl-[acyl-carrier protein] (R01626, EC 2.3.1.39, 2.3.1.86). Catalysed by [acyl-carrier-protein] S-malonyltransferase: CB0940_05187; fatty acid synthase subunit beta, fungi type: CB0940_02992, CB0940_06562.
3) From the substrate of step 1: Acetyl-CoA => Acetyl-[acyl-carrier protein]. Acetyl-CoA + Acyl-carrier protein <=> CoA + Acetyl-[acyl-carrier protein] (R01624, EC 2.3.1.86). Catalysed by fatty acid synthase subunit beta, fungi type: CB0940_02992, CB0940_06562.
4) Acetyl-[acyl-carrier protein] + Malonyl-[acyl-carrier protein] => Acetoacetyl-[acp]. Reaction R04355 (CB0940_02991, CB0940_06561, CB0940_08472), as in step 1 of reaction sequence 1.

Further reactions
  Hexadecanoic acid => Palmitoyl-CoA. ATP + Hexadecanoic acid + CoA <=> AMP + Palmitoyl-CoA + Diphosphate (R01280, EC 6.2.1.3). Catalysed by long-chain-fatty-acid---CoA ligase: CB0940_02650, CB0940_04179.
  Acyl-[acyl-carrier protein] + Malonyl-[acyl-carrier protein] => 3-Oxoacyl-[acyl-carrier protein]. Acyl-[acyl-carrier protein] + Malonyl-[acyl-carrier protein] <=> 3-Oxoacyl-[acyl-carrier protein] + CO2 + Acyl-carrier protein (R02768, EC 2.3.1.179). Catalysed by 3-oxoacyl-[acyl-carrier-protein] synthase II: CB0940_08472.
  3-Oxoacyl-[acyl-carrier protein] <=> (3R)-3-Hydroxyacyl-[acyl-carrier protein]. (3R)-3-Hydroxyacyl-[acyl-carrier protein] + NADP+ <=> 3-Oxoacyl-[acyl-carrier protein] + NADPH + H+ (R02767, EC 1.1.1.100). Catalysed by 3-oxoacyl-[acyl-carrier protein] reductase: CB0940_02284, CB0940_02822, CB0940_06320, CB0940_06647, CB0940_08000, CB0940_08115.
  trans-2,3-Dehydroacyl-[acyl-carrier protein] <=> Acyl-[acyl-carrier protein]. Acyl-[acyl-carrier protein] + NADP+ <=> trans-2,3-Dehydroacyl-[acyl-carrier protein] + NADPH + H+ (R01404, EC 1.3.1.-). Catalysed by fatty acid synthase subunit beta, fungi type: CB0940_02992, CB0940_06562; mitochondrial enoyl-[acyl-carrier protein] reductase / trans-2-enoyl-CoA reductase: CB0940_06410.
  Hexadecanoyl-[acp] + Malonyl-[acyl-carrier protein] => 3-Oxostearoyl-[acp]. Hexadecanoyl-[acp] + Malonyl-[acyl-carrier protein] <=> 3-Oxostearoyl-[acp] + Acyl-carrier protein + CO2 (R07762, EC 2.3.1.179). Catalysed by 3-oxoacyl-[acyl-carrier-protein] synthase II: CB0940_08472.
  3-Oxostearoyl-[acp] <=> (3R)-3-Hydroxyoctadecanoyl-[acyl-carrier protein]. 3-Oxostearoyl-[acp] + NADPH + H+ <=> (3R)-3-Hydroxyoctadecanoyl-[acyl-carrier protein] + NADP+ (R07763, EC 1.1.1.100). Catalysed by 3-oxoacyl-[acyl-carrier protein] reductase: CB0940_02284, CB0940_02822, CB0940_06320, CB0940_06647, CB0940_08000, CB0940_08115.
  Hexadecanoyl-[acp] => Palmitoyl-CoA. Hexadecanoyl-[acp] + CoA <=> Palmitoyl-CoA + Acyl-carrier protein (R10700, EC 2.3.1.86). Catalysed by fatty acid synthase subunit beta, fungi type: CB0940_02992, CB0940_06562.
  Long-chain fatty acid => Long-chain acyl-CoA. ATP + Long-chain fatty acid + CoA <=> AMP + Diphosphate + Long-chain acyl-CoA (R00390, EC 6.2.1.3). Catalysed by long-chain-fatty-acid---CoA ligase: CB0940_02650, CB0940_04179.
  Malonyl-CoA + Acetyl-CoA => Long-chain acyl-CoA. Acetyl-CoA + n Malonyl-CoA + 2n NADPH + 4n H+ <=> Long-chain acyl-CoA + n CoA + n CO2 + 2n NADP+ + n H2O (R05190, EC 2.3.1.86). Catalysed by fatty acid synthase subunit alpha, fungi type: CB0940_02991, CB0940_06561; fatty acid synthase subunit beta, fungi type: CB0940_02992, CB0940_06562.
  Malonate => Malonyl-CoA. ATP + Malonate + CoA <=> AMP + Diphosphate + Malonyl-CoA (R12300, EC 6.2.1.76, 6.2.1.-). Catalysed by malonyl-CoA/methylmalonyl-CoA synthetase: CB0940_01520.

Other genes on the map
  CB0940_10052: Acyl carrier protein, mitochondrial [K03955]

This pathway is Fatty acid biosynthesis - Cercospora beticola.
KEGG pathway cbet00061
Class: Metabolism > Lipid metabolism

Modules complete in this genome
  beta-Oxidation, acyl-CoA synthesis (M00086)
  Fatty acid biosynthesis, initiation (M00082)
  Fatty acid biosynthesis, elongation (M00083)
